A KEGG organism pathway
Organism: Monopterus albus (swamp eel) (Eukaryotes > Animals > Fishes > other Teleostei)
Derived from the reference map by orthology, which does not show that the pathway is active here.

Reaction sequence 1
1) Dolichyl phosphate => N-Acetyl-D-glucosaminyldiphosphodolichol. UDP-N-acetyl-alpha-D-glucosamine + Dolichyl phosphate <=> UMP + N-Acetyl-D-glucosaminyldiphosphodolichol (R05969, EC 2.7.8.15). Catalysed by UDP-N-acetylglucosamine--dolichyl-phosphate N-acetylglucosaminephosphotransferase: dpagt1 (109959389).
2) N-Acetyl-D-glucosaminyldiphosphodolichol => N,N'-Chitobiosyldiphosphodolichol. UDP-N-acetyl-D-glucosamine + N-Acetyl-D-glucosaminyldiphosphodolichol <=> UDP + N,N'-Chitobiosyldiphosphodolichol (R05970, EC 2.4.1.141). Catalysed by beta-1,4-N-acetylglucosaminyltransferase: zgc:92907 (109958013), alg13 (109971824); beta-1,4-N-acetylglucosaminyltransferase: alg14 (109965169).
3) N,N'-Chitobiosyldiphosphodolichol => (GlcNAc)2 (Man)1 (PP-Dol)1. GDP-D-mannose + N,N'-Chitobiosyldiphosphodolichol <=> GDP + G00003 (R05972, EC 2.4.1.142). Catalysed by beta-1,4-mannosyltransferase: alg1 (109962851).
4) (GlcNAc)2 (Man)1 (PP-Dol)1 => (GlcNAc)2 (Man)2 (PP-Dol)1. GDP-D-mannose + G00003 <=> GDP + G00004 (R05973, EC 2.4.1.132). Catalysed by alpha-1,3/alpha-1,6-mannosyltransferase: alg2 (109964158).
5) (GlcNAc)2 (Man)2 (PP-Dol)1 => (GlcNAc)2 (Man)3 (PP-Dol)1. GDP-D-mannose + G00004 <=> GDP + G00005 (R06238, EC 2.4.1.257). Catalysed by alpha-1,3/alpha-1,6-mannosyltransferase: alg2.
6) (GlcNAc)2 (Man)3 (PP-Dol)1 => (GlcNAc)2 (Man)4 (PP-Dol)1. G00005 + GDP-D-mannose <=> G10526 + GDP (R06127, EC 2.4.1.131). Catalysed by alpha-1,2-mannosyltransferase: alg11 (109955804), 109972602.
7) (GlcNAc)2 (Man)4 (PP-Dol)1 => (GlcNAc)2 (Man)5 (PP-Dol)1. G10526 + GDP-D-mannose <=> G00006 + GDP (R06128, EC 2.4.1.131). Catalysed by alpha-1,2-mannosyltransferase: alg11, 109972602.
8) (GlcNAc)2 (Man)5 (PP-Dol)1 => (GlcNAc)2 (Man)6 (PP-Dol)1. Dolichyl phosphate D-mannose + G00006 <=> Dolichyl phosphate + G10595 (R06258, EC 2.4.1.258). Catalysed by alpha-1,3-mannosyltransferase: alg3 (109957667).
9) (GlcNAc)2 (Man)6 (PP-Dol)1 => (GlcNAc)2 (Man)7 (PP-Dol)1. Dolichyl phosphate D-mannose + G10595 <=> Dolichyl phosphate + G10596 (R06259, EC 2.4.1.259). Catalysed by alpha-1,2-mannosyltransferase: alg9 (109959297).
10) (GlcNAc)2 (Man)7 (PP-Dol)1 => (GlcNAc)2 (Man)8 (PP-Dol)1. Dolichyl phosphate D-mannose + G10596 <=> Dolichyl phosphate + G10597 (R06260, EC 2.4.1.260). Catalysed by alpha-1,6-mannosyltransferase: alg12 (109960949).
11) (GlcNAc)2 (Man)8 (PP-Dol)1 => (GlcNAc)2 (Man)9 (PP-Dol)1. Dolichyl phosphate D-mannose + G10597 <=> Dolichyl phosphate + G00007 (R06261, EC 2.4.1.261). Catalysed by alpha-1,2-mannosyltransferase: alg9.
12) From the substrate of step 1: Dolichyl phosphate => Dolichyl beta-D-glucosyl phosphate. UDP-glucose + Dolichyl phosphate <=> UDP + Dolichyl beta-D-glucosyl phosphate (R01005, EC 2.4.1.117). Catalysed by dolichyl-phosphate beta-glucosyltransferase: alg5 (109971901).
13) Dolichyl beta-D-glucosyl phosphate + (GlcNAc)2 (Man)9 (PP-Dol)1 => (Glc)1 (GlcNAc)2 (Man)9 (PP-Dol)1. Dolichyl D-glucosyl phosphate + G00007 <=> Dolichyl phosphate + G10598 (R06262, EC 2.4.1.267). Catalysed by alpha-1,3-glucosyltransferase: alg6 (109961726).
14) (Glc)1 (GlcNAc)2 (Man)9 (PP-Dol)1 => (Glc)2 (GlcNAc)2 (Man)9 (PP-Dol)1. Dolichyl D-glucosyl phosphate + G10598 <=> Dolichyl phosphate + G10599 (R06263, EC 2.4.1.265). Catalysed by alpha-1,3-glucosyltransferase: alg8 (109974228).
15) (Glc)2 (GlcNAc)2 (Man)9 (PP-Dol)1 => (Glc)3 (GlcNAc)2 (Man)9 (PP-Dol)1. Dolichyl D-glucosyl phosphate + G10599 <=> Dolichyl phosphate + G00008 (R06264, EC 2.4.1.256). Catalysed by alpha-1,2-glucosyltransferase: alg10 (109960941).

Reaction sequence 2
1) (GlcNAc)3 (Man)5 (Asn)1 => (GlcNAc)3 (Man)3 (Asn)1. G00013 + 2 H2O <=> G00014 + 2 alpha-D-Mannose (R05984, EC 3.2.1.114). Catalysed by alpha-mannosidase II: man2a2 (109968742), man2a1 (109973112).
2) (GlcNAc)3 (Man)3 (Asn)1 => (GlcNAc)4 (Man)3 (Asn)1. UDP-N-acetyl-D-glucosamine + G00014 <=> UDP + G00015 (R05985, EC 2.4.1.143). Catalysed by alpha-1,6-mannosyl-glycoprotein beta-1,2-N-acetylglucosaminyltransferase: mgat2 (109962268), 109969812.
3) (GlcNAc)4 (Man)3 (Asn)1 => (GlcNAc)5 (Man)3 (Asn)1. UDP-N-acetyl-D-glucosamine + G00015 <=> UDP + G00019 (R05986, EC 2.4.1.144). Catalysed by beta-1,4-mannosyl-glycoprotein beta-1,4-N-acetylglucosaminyltransferase: mgat3b (109975050).
4) From the product of step 2: (GlcNAc)4 (Man)3 (Asn)1 => (GlcNAc)5 (Man)3 (Asn)1. UDP-N-acetyl-D-glucosamine + G00015 <=> UDP + G00020 (R05987, EC 2.4.1.145). Catalysed by alpha-1,3-mannosylglycoprotein beta-1,4-N-acetylglucosaminyltransferase A/B: mgat4b (109956731), mgat4a (109965372), 109966438.
5) (GlcNAc)5 (Man)3 (Asn)1 => (GlcNAc)6 (Man)3 (Asn)1. UDP-N-acetyl-D-glucosamine + G00020 <=> UDP + G00021 (R05991, EC 2.4.1.155). Catalysed by alpha-1,3(6)-mannosylglycoprotein beta-1,6-N-acetyl-glucosaminyltransferase: mgat5 (109955689), 109968552; mannosyl alpha-1,6-glycoprotein beta-1,6-N-acetyl-glucosaminyltransferase, isozyme B: 109966254.
6) (GlcNAc)6 (Man)3 (Asn)1 => (GlcNAc)7 (Man)3 (Asn)1. UDP-N-acetyl-D-glucosamine + G00021 <=> UDP + G00022 (R05992, EC 2.4.1.201). Catalysed by alpha-1,3-mannosylglycoprotein beta-1,4-N-acetylglucosaminyltransferase C: 109956382, mgat4c (109956477), 109969969.
7) From the product of step 2: (GlcNAc)4 (Man)3 (Asn)1 => Core fucose. GDP-L-fucose + G00015 <=> GDP + Core fucose (R05988, EC 2.4.1.68). Catalysed by glycoprotein 6-alpha-L-fucosyltransferase: fut8b (109962326).
8) Core fucose => (Gal)2 (GlcNAc)4 (LFuc)1 (Man)3 (Asn)1. 2 UDP-D-galactose + Core fucose <=> 2 UDP + G00017 (R05989, EC 2.4.1.38). Catalysed by beta-1,4-galactosyltransferase 1: 109963721; beta-1,4-galactosyltransferase 2: b4galt2 (109955445); beta-1,4-galactosyltransferase 3: 109952194, b4galt3 (109972105).
9) (Gal)2 (GlcNAc)4 (LFuc)1 (Man)3 (Asn)1 => DS 3. 2 CMP-N-acetylneuraminate + G00017 <=> 2 CMP + DS 3 (R05990, EC 2.4.3.1). Catalysed by beta-galactoside alpha-2,6-sialyltransferase (sialyltransferase 1): st6gal1 (109975054).

Reaction sequence 3
1) (Glc)3 (GlcNAc)2 (Man)9 (Asn)1 => (Glc)2 (GlcNAc)2 (Man)9 (Asn)1. H2O + G00009 <=> beta-D-Glucose + G00171 (R05979, EC 3.2.1.106). Catalysed by mannosyl-oligosaccharide glucosidase: mogs (109961400).
2) (Glc)2 (GlcNAc)2 (Man)9 (Asn)1 => (Glc)1 (GlcNAc)2 (Man)9 (Asn)1. H2O + G00171 <=> D-Glucose + G00010 (R05980, EC 3.2.1.207). Catalysed by mannosyl-oligosaccharide alpha-1,3-glucosidase: ganabb (109956843).
3) (Glc)1 (GlcNAc)2 (Man)9 (Asn)1 => (GlcNAc)2 (Man)9 (Asn)1. H2O + G00010 <=> D-Glucose + G00011 (R05981, EC 3.2.1.207). Catalysed by mannosyl-oligosaccharide alpha-1,3-glucosidase: ganabb.
4) (GlcNAc)2 (Man)9 (Asn)1 => (GlcNAc)2 (Man)8 (Asn)1. H2O + G00011 <=> D-Mannose + G10694 (R06722, EC 3.2.1.209). Catalysed by endoplasmic reticulum Man9GlcNAc2 1,2-alpha-mannosidase: man1b1b (109959672), man1b1a (109968690).
5) (GlcNAc)2 (Man)8 (Asn)1 => (GlcNAc)2 (Man)5 (Asn)1. G10694 + 3 H2O <=> G00012 + 3 D-Mannose (R12479, EC 3.2.1.113). Catalysed by mannosyl-oligosaccharide alpha-1,2-mannosidase: 109954665, man1a1 (109968853), man1a2 (109969891).

Further reactions
(Glc)3 (GlcNAc)2 (Man)9 (PP-Dol)1 + Protein asparagine => Dolichyl diphosphate + (Glc)3 (GlcNAc)2 (Man)9 (Asn)1. Protein asparagine + G00008 <=> Dolichyl diphosphate + G00009 (R05976, EC 2.4.99.18). Catalysed by dolichyl-diphosphooligosaccharide---protein glycosyltransferase subunit 4: ost4 (109962167); dolichyl-diphosphooligosaccharide---protein glycosyltransferase: 109958792, stt3b (109963868), stt3a (109972881); dolichyl-diphosphooligosaccharide---protein glycosyltransferase subunit 1 (ribophorin I): rpn1 (109956273); dolichyl-diphosphooligosaccharide---protein glycosyltransferase subunit 2 (ribophorin II): rpn2 (109956151); dolichyl-diphosphooligosaccharide---protein glycosyltransferase subunit DAD1/OST2: dad1 (109962660); dolichyl-diphosphooligosaccharide---protein glycosyltransferase subunit DDOST/WBP1: ddost (109967139); dolichyl-diphosphooligosaccharide---protein glycosyltransferase subunit MAGT1/TUSC3: 109957606, tusc3 (109970700); oligosaccharyltransferase complex subunit OSTC: ostc (109974266); transmembrane protein 258: tmem258 (109971266); dolichyl-diphosphooligosaccharide--protein glycosyltransferase subunit KCP2: krtcap2 (109964139).
Dolichol => Dolichyl phosphate. CTP + Dolichol <=> CDP + Dolichyl phosphate (R01018, EC 2.7.1.108). Catalysed by dolichol kinase: dolk (109972299).
GDP-mannose + Dolichyl phosphate => Dolichyl phosphate D-mannose. GDP-mannose + Dolichyl phosphate <=> GDP + Dolichyl phosphate D-mannose (R01009, EC 2.4.1.83). Catalysed by dolichol-phosphate mannosyltransferase: dpm1 (109974128); dolichol phosphate-mannose biosynthesis regulatory protein: dpm2 (109970901); dolichol-phosphate mannosyltransferase subunit 3: dpm3 (109973898).
(GlcNAc)2 (Man)5 (Asn)1 => (GlcNAc)3 (Man)5 (Asn)1. UDP-N-acetyl-D-glucosamine + G00012 <=> UDP + G00013 (R05983, EC 2.4.1.101). Catalysed by alpha-1,3-mannosyl-glycoprotein beta-1,2-N-acetylglucosaminyltransferase: mgat1b (109952031), mgat1a (109974714).
Dolichyl diphosphate => Dolichyl phosphate. Dolichyl diphosphate + H2O <=> Dolichyl phosphate + Orthophosphate (R01004, EC 3.6.1.43). Catalysed by dolichyldiphosphatase: dolpp1 (109972294).
Polyprenol => Dolichol. Dolichol + NADP+ <=> Polyprenol + NADPH + H+ (R12299, EC 1.3.1.94). Catalysed by 3-oxo-5-alpha-steroid 4-dehydrogenase 3 / polyprenol reductase: srd5a3 (109962082).
Polyprenol => ditrans,polycis-Polyprenal. Polyprenol + NAD+ <=> ditrans,polycis-Polyprenal + NADH + H+ (R13402, EC 1.1.1.441). Catalysed by polyprenol dehydrogenase [NAD(P)H]: 109964377, 109973584.
ditrans,polycis-Polyprenal => Dolichal. Dolichal + NADP+ <=> ditrans,polycis-Polyprenal + NADPH + H+ (R13444, EC 1.3.1.94). Catalysed by 3-oxo-5-alpha-steroid 4-dehydrogenase 3 / polyprenol reductase: srd5a3.
Dolichal => Dolichol. Dolichol + NADP+ <=> Dolichal + NADPH + H+ (R13403, EC 1.1.1.441). Catalysed by polyprenol dehydrogenase [NAD(P)H]: 109964377, 109973584.

Interactions and regulation (reference wiring, genes placed by orthology)
man1b1b/man1b1a is linked to man1a1/man1a2/109954665 [MAN1A_C] (relation type not given).
man1a1/man1a2/109954665 [MAN1A_C] is linked to mgat1b/mgat1a (relation type not given).

Other genes on the map
st6gal2a (109965389): beta-galactoside alpha-2,6-sialyltransferase 2 [K00779; EC 2.4.3.1]

Name of this pathway: N-Glycan biosynthesis - Monopterus albus (swamp eel)
KEGG pathway malb00510
Class: Metabolism > Glycan biosynthesis and metabolism

Modules complete in this genome
N-glycan precursor biosynthesis (M00055)
N-glycosylation by oligosaccharyltransferase (M00072)
N-glycan precursor trimming (M00073)
N-glycan biosynthesis, complex type (M00075)
